Rahnella victoriana JZ-GX1
==========================

Carbohydrate-active enzymes of this genome, by CAZy family (locus or protein name [GenBank protein]).
Taxonomy ID: 1510570
Lineage: cellular organisms; Bacteria; Pseudomonadati; Pseudomonadota; Gammaproteobacteria; Enterobacterales; Yersiniaceae; Rahnella
Glycoside Hydrolases (GH) in 76 proteins; GlycosylTransferases (GT) in 49 proteins; Polysaccharide Lyases (PL) in 5 proteins; Carbohydrate Esterases (CE) in 4 proteins; Carbohydrate-Binding Modules (CBM) in 14 proteins

GH1 (8): J9880_16505 (AscB) [UHM89892.1]; J9880_17755 [UHM90127.1]; J9880_11685 [UHM89007.1]; J9880_08740 [UHM92400.1]; J9880_04990 [UHM91714.1]; J9880_22655 [UHM93475.1]; J9880_24495 [UHM93245.1]; J9880_22595 [UHM93463.1]
GH2 (1): J9880_03225 [UHM91385.1]
GH3 (3): J9880_16480 [UHM89887.1]; J9880_10430 (BglX) [UHM92710.1]; J9880_00535 (NagZ) [UHM92968.1]
GH4 (2): J9880_08640 [UHM92380.1]; J9880_22860 [UHM93515.1]
GH5 (1): J9880_17765 [UHM90129.1]
GH8 (1): J9880_08340 [UHM92323.1]
GH13 (6): J9880_02315 [UHM91219.1]; J9880_05015 [UHM91719.1]; J9880_24375 (TreY) [UHM93222.1]; J9880_10360 (TreC) [UHM92698.1]; J9880_22240 (AmyA) [UHM93396.1]; J9880_06590 [UHM92821.1]
GH15 (1): J9880_24275 [UHM93202.1]
GH18+CBM5 (1): J9880_03665 [UHM91471.1]
GH19 (1): J9880_16255 [UHM89843.1]
GH19+CBM5 (1): J9880_03645 [UHM91467.1]
GH20 (1): J9880_10380 [UHM92702.1]
GH23 (5): J9880_18345 [UHM90236.1]; J9880_02845 (MltF) [UHM91317.1]; J9880_04535 (SltY) [UHM91633.1]; J9880_03440 (MltC) [UHM91427.1]; J9880_21055 [UHM92958.1]
GH23+CBM50+CBM50 (1): J9880_12245 (MltD) [UHM89107.1]
GH24 (3): J9880_11170 [UHM88915.1]; J9880_21320 [UHM90781.1]; J9880_00105 [UHM90819.1]
GH31 (4): J9880_13100 [UHM89267.1]; J9880_17120 (YicI) [UHM90008.1]; J9880_05830 [UHM91872.1]; J9880_22795 [UHM93502.1]
GH32 (1): J9880_23775 [UHM93115.1]
GH36 (1): J9880_07865 [UHM92235.1]
GH37 (1): J9880_22100 (TreF) [UHM93370.1]
GH38 (2): J9880_11430 (MngB) [UHM88961.1]; J9880_03115 [UHM91365.1]
GH39 (1): J9880_03510 [UHM91440.1]
GH42 (1): J9880_15695 [UHM89741.1]
GH43 (1): J9880_04065 [UHM91540.1]
GH43+CBM91 (1): J9880_04995 [UHM91715.1]
GH53 (1): J9880_15690 [UHM92905.1]
GH73 (1): J9880_17020 (FlgJ) [UHM89992.1]
GH77 (2): J9880_08880 (MalQ) [UHM92427.1]; J9880_10450 (MalQ) [UHM92714.1]
GH78 (2): J9880_19080 [UHM90378.1]; J9880_22610 [UHM93466.1]
GH88 (1): J9880_19705 [UHM90497.1]
GH102 (1): J9880_11845 (MltA) [UHM89035.1]
GH103 (2): J9880_19350 [UHM90428.1]; J9880_10975 (MltB) [UHM88883.1]
GH105 (1): J9880_06995 [UHM92066.1]
GH108 (1): J9880_03655 [UHM91469.1]
GH127 (1): J9880_13170 [UHM89281.1]
GH130 (1): J9880_06595 [UHM92822.1]
GH154 (1): J9880_19695 [UHM90495.1]
GH186 (3): J9880_00755 [UHM92971.1]; J9880_19680 [UHM90492.1]; J9880_18700 [UHM90304.1]
GHnc (2): J9880_24870 [UHM93594.1]; J9880_00580 (MltG) [UHM90907.1]
GT2 (9): J9880_18075 (BcsA) [UHM90188.1]; J9880_00750 (MdoH) [UHM90940.1]; J9880_08360 (BcsA) [UHM92327.1]; J9880_20980 (ArnC) [UHM90724.1]; J9880_07325 [UHM92131.1]; J9880_03490 [UHM91436.1]; J9880_04830 [UHM91686.1]; J9880_12175 [UHM92865.1]; J9880_07305 [UHM92826.1]
GT4 (7): J9880_16670 [UHM89924.1]; J9880_03525 [UHM91443.1]; J9880_03505 [UHM91439.1]; J9880_07255 [UHM92118.1]; J9880_03520 [UHM91442.1]; J9880_03475 [UHM91433.1]; J9880_07315 [UHM92129.1]
GT5 (1): J9880_08790 (GlgA) [UHM92409.1]
GT8 (1): J9880_07295 [UHM92126.1]
GT9 (7): J9880_07310 (RfaQ) [UHM92128.1]; J9880_01940 (RfaQ) [UHM91149.1]; J9880_07285 (RfaC) [UHM92124.1]; J9880_07280 (RfaF) [UHM92123.1]; J9880_10345 [UHM92696.1]; J9880_21510 [UHM93269.1]; J9880_21505 [UHM93268.1]
GT19 (1): J9880_12010 (LpxB) [UHM89067.1]
GT20 (1): J9880_22105 (OtsA) [UHM93371.1]
GT26 (1): J9880_06775 (RffM) [UHM92031.1]
GT28 (1): J9880_04170 (MurG) [UHM91561.1]
GT30 (1): J9880_07320 (WaaA) [UHM92130.1]
GT35 (3): J9880_08795 (GlgP) [UHM92410.1]; J9880_10445 (MalP) [UHM92713.1]; J9880_08875 (MalP) [UHM92426.1]
GT51 (4): J9880_05215 (MtgA) [UHM91756.1]; J9880_03815 (MrcB) [UHM91497.1]; J9880_08990 (PbpC) [UHM92449.1]; J9880_09065 (MrcA) [UHM92463.1]
GT56 (1): J9880_06785 [UHM92033.1]
GT81 (1): J9880_18500 [UHM90267.1]
GT83 (1): J9880_20965 (ArnT) [UHM90721.1]
GT84+GH189+GH94 (1): J9880_23945 [UHM93570.1]
GT111 (1): J9880_16680 [UHM89926.1]
GT119 (2): J9880_04175 (FtsW) [UHM91562.1]; J9880_01755 (MrdB) [UHM91115.1]
GT120 (1): J9880_06780 (WzyE) [UHM92032.1]
GT121 (2): J9880_07300 [UHM92127.1]; J9880_01935 [UHM92778.1]
GTnc (2): J9880_16650 (PseG) [UHM89920.1]; J9880_06820 (WecB) [UHM92040.1]
PL1 (1): J9880_24485 [UHM93243.1]
PL9 (1): J9880_22120 (fragment) [UHM93373.1]
PL17 (1): J9880_19105 [UHM90383.1]
PL22 (1): J9880_22250 [UHM93398.1]
PL38 (1): J9880_19110 [UHM90384.1]
CE4 (1): J9880_12300 (PuuE) [UHM89117.1]
CE8 (1): J9880_01200 [UHM91023.1]
CE9 (1): J9880_01615 (NagA) [UHM92776.1]
CE11 (1): J9880_04140 (LpxC) [UHM91555.1]
CBM5+GH18 (1): J9880_03005 [UHM91345.1]
CBM48+GH13 (4): J9880_18470 (GlgX) [UHM90261.1]; J9880_08775 (GlgB) [UHM92406.1]; J9880_08780 (GlgX) [UHM92407.1]; J9880_24380 (TreZ) [UHM93223.1]
CBM50 (2): J9880_10955 (NlpD) [UHM88879.1]; J9880_19450 (MepM) [UHM90447.1]
CBM50+CBM50 (1): J9880_09900 (AmiB) [UHM92612.1]
CBM73 (1): J9880_04635 [UHM92805.1]
CBMnc (1): J9880_08885 [UHM92428.1]